Organism: Xiphorhynchus elegans. Proteins placed by automatic annotation (unreviewed entries).

Sub-pathway: lanosterol from farnesyl diphosphate
Step 1 of 3: squalene synthase (EC 2.5.1.21). Genes: Fdft1 (XIPELE_R13256, A0A7L3P9C2)
  2 (2E,6E)-farnesyl diphosphate + NADH + H(+) = squalene + 2 diphosphate + NAD(+) [RHEA:32299]
  2 (2E,6E)-farnesyl diphosphate + NADPH + H(+) = squalene + 2 diphosphate + NADP(+) [RHEA:32295]
  presqualene diphosphate + NADPH + H(+) = squalene + diphosphate + NADP(+) [RHEA:22232]
  2 (2E,6E)-farnesyl diphosphate = presqualene diphosphate + diphosphate [RHEA:22672]
  presqualene diphosphate + NADH + H(+) = squalene + diphosphate + NAD(+) [RHEA:22228]
Step 2 of 3: squalene monooxygenase (EC 1.14.14.17). Genes: Sqle (XIPELE_R13672, A0A7L3PH74)
  squalene + reduced [NADPH--hemoprotein reductase] + O2 = (S)-2,3-epoxysqualene + oxidized [NADPH--hemoprotein reductase] + H2O + H(+) [RHEA:25282]

Pathway: lanosterol biosynthesis (terpene metabolism) in Xiphorhynchus elegans.
